Regulation of seed size

Organism: Hordeum vulgare
Source: Plant Reactome R-HVU-9035605

Inferred computationally, by protein orthology, from the curated rice pathway; names of forms and residue numbers follow that pathway's proteins.

Part of: Seed development
Sub-pathways:
- Brassinosteroid signaling
- Auxin signalling

Steps (the source gives no order):

Step 1. Localization of SPL13
LOC123425955 [cytosol] -> LOC123425955 [nucleoplasm]

Step 2. Localization of SPL14
LOC123407106 [cytosol] -> LOC123407106 [nucleoplasm]

Step 3. Localization of SPL16
LOC123412495 [cytosol] -> LOC123412495 [nucleoplasm]

Step 4. Localization of GRF6
LOC123447656 [cytosol] -> LOC123447656 [nucleoplasm]

Genes (sub-pathways included) (88): HORVU.MOREX.r3.4HG0344800, HORVU.MOREX.r3.4HG0356750, HORVU.MOREX.r3.4HG0408520, HORVU.MOREX.r3.6HG0620450, HORVU.MOREX.r3.7HG0661920, LOC123395059, LOC123395373, LOC123395705, LOC123395806, LOC123399101, LOC123399148, LOC123399694, LOC123399996, LOC123401012, LOC123402167, LOC123402189, LOC123404245, LOC123405979, LOC123406160, LOC123406345, LOC123407056, LOC123407080, LOC123407106, LOC123407449, LOC123408114, LOC123408708, LOC123409789, LOC123409836, LOC123410003, LOC123410679, LOC123411181, LOC123412454, LOC123412495, LOC123412685, LOC123412954, LOC123413594, LOC123413622, LOC123424625, LOC123425454, LOC123425569, LOC123425955, LOC123426286, LOC123426568, LOC123426793, LOC123426924, LOC123428010, LOC123428054, LOC123428407, LOC123430999, LOC123431066, LOC123431291, LOC123431332, LOC123433959, LOC123435737, LOC123437679, LOC123439992, LOC123440385, LOC123442615, LOC123442908, LOC123443084, LOC123443097, LOC123443261, LOC123443393, LOC123443962, LOC123444098, LOC123444161, LOC123444433, LOC123445313, LOC123445343, LOC123445679, LOC123447192, LOC123447439, LOC123447656, LOC123448376, LOC123448590, LOC123448743, LOC123449126, LOC123449540, LOC123449659, LOC123449765, LOC123449979, LOC123450253, LOC123451189, LOC123451451, LOC123452146, LOC123452176, LOC123452543, LOC123452851